A KEGG organism pathway
Organism: Yersinia enterocolitica FORC_002 (Prokaryotes > Bacteria > Enterobacteria > Yersinia)
The steps and any description are KEGG's general ones. This genome's genes are matched to them by orthology.

## Reaction sequence 1
1. Acetyl-CoA <=> Acetyl phosphate. Acetyl-CoA + Orthophosphate <=> CoA + Acetyl phosphate (R00230, EC 2.3.1.8). Catalysed by phosphate acetyltransferase: FORC2_1379.
2. Acetyl phosphate <=> Acetate. ATP + Acetate <=> ADP + Acetyl phosphate (R00315, EC 2.7.2.1). Catalysed by acetate kinase: FORC2_1380.

## Reaction sequence 2 (genes listed for only part of it)
1. Acetyl-CoA => Pyruvate. 2 Reduced ferredoxin + Acetyl-CoA + CO2 + 2 H+ <=> 2 Oxidized ferredoxin + Pyruvate + CoA (R01196, EC 1.2.7.1). Catalysed by pyruvate-ferredoxin/flavodoxin oxidoreductase: FORC2_2124. Alternatively: Pyruvate + CoA + Oxidized flavodoxin <=> Acetyl-CoA + CO2 + Reduced flavodoxin (R10866, EC 1.2.8.1). Catalysed by pyruvate-ferredoxin/flavodoxin oxidoreductase: FORC2_2124.
2. Pyruvate => Phosphoenolpyruvate. ATP + Pyruvate + H2O <=> AMP + Phosphoenolpyruvate + Orthophosphate (R00199, EC 2.7.9.2). Catalysed by pyruvate, water dikinase: FORC2_2199.
3. Phosphoenolpyruvate => Oxaloacetate. Orthophosphate + Oxaloacetate <=> H2O + Phosphoenolpyruvate + CO2 (R00345, EC 4.1.1.31). Catalysed by phosphoenolpyruvate carboxylase: FORC2_3984.
4. Oxaloacetate => (S)-Malate. (S)-Malate + NAD+ <=> Oxaloacetate + NADH + H+ (R00342, EC 1.1.1.37). Catalysed by malate dehydrogenase: FORC2_3672.
5. (S)-Malate <=> Fumarate. (S)-Malate <=> Fumarate + H2O (R01082, EC 4.2.1.2). Catalysed by fumarate hydratase, class I: FORC2_0158, FORC2_3273; fumarate hydratase, class II: FORC2_2036.
6. Fumarate <=> Succinate. Quinone + Succinate <=> Hydroquinone + Fumarate (R02164, EC 1.3.5.1). Catalysed by succinate dehydrogenase flavoprotein subunit: FORC2_2926; succinate dehydrogenase iron-sulfur subunit: FORC2_2925; succinate dehydrogenase cytochrome b subunit: FORC2_2928; succinate dehydrogenase membrane anchor subunit: FORC2_2927; succinate dehydrogenase flavoprotein subunit: FORC2_3720; succinate dehydrogenase iron-sulfur subunit: FORC2_3721; succinate dehydrogenase subunit C: FORC2_3722; succinate dehydrogenase subunit D: FORC2_3723.
7. Succinate => Succinyl-CoA. ATP + Succinate + CoA <=> ADP + Orthophosphate + Succinyl-CoA (R00405, EC 6.2.1.5). Catalysed by succinyl-CoA synthetase alpha subunit: FORC2_2921; succinyl-CoA synthetase beta subunit: FORC2_2922.
8. Succinyl-CoA => 2-Oxoglutarate. Reaction R01197. No gene is listed for this step.
9. 2-Oxoglutarate => Isocitrate. Isocitrate + NADP+ <=> 2-Oxoglutarate + CO2 + NADPH + H+ (R00267, EC 1.1.1.42). Catalysed by isocitrate dehydrogenase: FORC2_1702.
10. Isocitrate => cis-Aconitate. Isocitrate <=> cis-Aconitate + H2O (R01900, EC 4.2.1.3). Catalysed by aconitate hydratase 2 / 2-methylisocitrate dehydratase: FORC2_3396; aconitate hydratase A / 2-methylisocitrate dehydratase: FORC2_1987.
11. cis-Aconitate => Citrate. Citrate <=> cis-Aconitate + H2O (R01325, EC 4.2.1.3). Catalysed by aconitate hydratase 2 / 2-methylisocitrate dehydratase: FORC2_3396; aconitate hydratase A / 2-methylisocitrate dehydratase: FORC2_1987.
12. Citrate => (3S)-Citryl-CoA. Reaction R01322. No gene is listed for this step.
13. (3S)-Citryl-CoA => Oxaloacetate + Acetyl-CoA. Reaction R00354. No gene is listed for this step.

## Further reactions
* Acetyl-CoA => Malonyl-CoA. ATP + Acetyl-CoA + HCO3- <=> ADP + Orthophosphate + Malonyl-CoA (R00742, EC 6.4.1.2). Catalysed by acetyl-CoA carboxylase, biotin carboxylase subunit: FORC2_0390; acetyl-CoA carboxylase carboxyl transferase subunit alpha: FORC2_0882; acetyl-CoA carboxylase carboxyl transferase subunit beta: FORC2_1361; acetyl-CoA carboxylase biotin carboxyl carrier protein: FORC2_0391.
* (R)-Methylmalonyl-CoA <=> Succinyl-CoA (R00833, EC 5.4.99.2). Catalysed by methylmalonyl-CoA mutase: FORC2_2240.
* CO2 => Formate. CO2 + Hydrogen <=> Formate (R12754, EC 1.17.98.5). Catalysed by formate dehydrogenase (hydrogenase) / hydrogen-dependent carbon dioxide reductase: FORC2_2790.
* Formate + Tetrahydrofolate => 10-Formyltetrahydrofolate. Tetrahydrofolate + Formate + ATP <=> ADP + Orthophosphate + 10-Formyltetrahydrofolate (R00943, EC 6.3.4.3). Catalysed by formate--tetrahydrofolate ligase: FORC2_2018.
* 10-Formyltetrahydrofolate => 5,10-Methenyltetrahydrofolate. 5,10-Methenyltetrahydrofolate + H2O <=> 10-Formyltetrahydrofolate + H+ (R01655, EC 3.5.4.9). Catalysed by methylenetetrahydrofolate dehydrogenase (NADP+) / methenyltetrahydrofolate cyclohydrolase: FORC2_3019.
* 5,10-Methenyltetrahydrofolate => 5,10-Methylenetetrahydrofolate. 5,10-Methylenetetrahydrofolate + NADP+ <=> 5,10-Methenyltetrahydrofolate + NADPH (R01220, EC 1.5.1.5). Catalysed by methylenetetrahydrofolate dehydrogenase (NADP+) / methenyltetrahydrofolate cyclohydrolase: FORC2_3019.
* 5,10-Methylenetetrahydrofolate => 5-Methyltetrahydrofolate. 5-Methyltetrahydrofolate + NAD+ <=> 5,10-Methylenetetrahydrofolate + NADH + H+ (R07168, EC 1.5.1.54). Catalysed by methylenetetrahydrofolate reductase (NADH): FORC2_3985.
* Acetate => Acetyl-CoA. ATP + Acetate + CoA <=> AMP + Diphosphate + Acetyl-CoA (R00235, EC 6.2.1.1). Catalysed by acetyl-CoA synthetase: FORC2_3798.

## Compounds on the reference map, across all species
CO2; Pyruvate; Acetyl-CoA; 2-Oxoglutarate; Acetate; Oxaloacetate; Succinate; Glyoxylate; Formate; Phosphoenolpyruvate; Malonyl-CoA; Succinyl-CoA; Propanoyl-CoA; Tetrahydrofolate; Fumarate; 5,10-Methylenetetrahydrofolate; (S)-Malate; Citrate; 3-Oxopropanoate; Acetyl phosphate; Succinate semialdehyde; 10-Formyltetrahydrofolate; CO; HCO3-; Isocitrate; Acetoacetyl-CoA; cis-Aconitate; 5-Methyltetrahydrofolate; 5,10-Methenyltetrahydrofolate; (3S)-Citryl-CoA; (S)-Methylmalonyl-CoA; Crotonoyl-CoA; Propenoyl-CoA; 4-Hydroxybutanoic acid; (3S)-Citramalyl-CoA; 3-Hydroxypropanoate; (S)-3-Hydroxybutanoyl-CoA; (R)-Methylmalonyl-CoA; L-Malyl-CoA; 3-Hydroxypropionyl-CoA; L-erythro-3-Methylmalyl-CoA; 2-Methylfumaryl-CoA; 4-Hydroxybutyryl-CoA; 3-Methylfumaryl-CoA

Name of this pathway: Carbon fixation pathways in prokaryotes - Yersinia enterocolitica FORC_002
KEGG pathway yef00720
Class: Metabolism > Energy metabolism

Carbon fixation is an important pathway for autotrophs living in various environments. Plants and cyanobacteria fix CO2 as organic compounds using solar energy mainly by the reductive pentose phosphate cycle (also called Calvin cycle, Calvin-Benson cycle, or Calvin-Benson-Bassham cycle). There are, at least, five additional carbon fixation pathways known to exist in autotrophic bacteria and archaea, which differ in reducing compounds, energy source, and oxygen sensitivity of enzymes. (i) The reductive citric acid cycle (Arnon-Buchanan cycle) is found in microaerophiles and anaerobes, such as green sulfur bacteria. In one complete turn of this cycle, four molecules of CO2 are fixed by the enzymes that are sensitive to oxygen, resulting in the production of one molecule of oxaloacetate, which is itself an intermediate of the cycle. (ii) The reductive acetyl-CoA pathway (Wood-Ljungdahl pathway) is found in strictly anaerobic bacteria and archaea (Proteobacteria, Planctomycetes, Spirochaetes, and Euryarchaeota), some of which are methane-forming. A bifunctional enzyme, carbon monoxide dehydrogenase/acetyl-CoA synthase, catalyzes the reactions from CO2 to CO and from CO2 to a methyl group, and then to generate acetyl-CoA. (iii) The 3-hydroxypropionate bicycle is found in some green non-sulphur bacteria of the family Chloroflexaceae. In one complete turn of this bicycle, three molecules of bicarbonate are converted into one molecule of pyruvate. In addition, this bicycle provides the secondary benefit of useful intermediates for biosynthesis: acetyl-CoA, glyoxylate, and succinyl-CoA. (iv) The hydroxypropionate-hydroxybutyrate cycle is found in aerobic Crenarchaeota, Acidianus, Metallosphaera, and Sulfolobales. Some of the intermediates and the carboxylation reactions are the same as in the 3-hydroxypropionate bicycle. One complete turn of this cycle generates two molecules of acetyl-CoA, one of which is reutilized in the the cycle and the other is removed for cell material biosynthesis. (v) The dicarboxylate-hydroxybutyrate cycle was named after its intermediates: succinate (a kind of dicarboxylate) and hydroxybutyrate. This cycle has been found only in Ignicoccus hospitals, a strictly anaerobic hyperthermophilic archaea. Recent genome study suggests that this cycle may exist in Desulfurococcales (to which Ignicoccus belongs) and Thermoproteales (a taxon close to the origin of archaea). The first half of the cycle, from acetyl-CoA to succinate-CoA, corresponds to the reductive citric acid cycle and the latter half of the cycle, from succinate-CoA to two molecules of acetyl-CoA, corresponds to the hydroxypropionate-hydroxybutyrate cycle.

## Modules complete in this genome
* Phosphate acetyltransferase-acetate kinase pathway, acetyl-CoA => acetate (M00579)

## Related pathways
* Carbon fixation by Calvin cycle
